Pathway: Ubiquinone and other terpenoid-quinone biosynthesis - Polistes fuscatus (common paper wasp)
KEGG pathway pfuc00130
Organism: Polistes fuscatus (common paper wasp) (Eukaryotes > Animals > Insects > Hymenoptera)
The steps and any description are KEGG's general ones. This genome's genes are matched to them by orthology.
Class: Metabolism > Metabolism of cofactors and vitamins

## Ubiquinone biosynthesis, eukaryotes, 4-hydroxybenzoate + polyprenyl-PP => ubiquinone (module M00128, complete in this genome)
Step 1: 4-Hydroxybenzoate + all-trans-Polyprenyl diphosphate => 4-Hydroxy-3-polyprenylbenzoate. all-trans-Polyprenyl diphosphate + 4-Hydroxybenzoate <=> 4-Hydroxy-3-polyprenylbenzoate + Diphosphate (R05000, EC 2.5.1.39). Catalysed by 4-hydroxybenzoate polyprenyltransferase: Coq2 (122518385).
Step 2: 4-Hydroxy-3-polyprenylbenzoate => 3,4-Dihydroxy-5-polyprenylbenzoate. 4-Hydroxy-3-polyprenylbenzoate + 2 Reduced [2Fe-2S] ferredoxin + Oxygen + 2 H+ <=> 3,4-Dihydroxy-5-polyprenylbenzoate + 2 Oxidized [2Fe-2S] ferredoxin + H2O (R08770, EC 1.14.15.45). Catalysed by 4-hydroxy-3-polyprenylbenzoate 5-hydroxylase / 2-methoxy-6-polyprenylphenol 4-hydroxylase: Coq6 (122519600).
Step 3: 3,4-Dihydroxy-5-polyprenylbenzoate => 3-Methoxy-4-hydroxy-5-polyprenylbenzoate. 3,4-Dihydroxy-5-polyprenylbenzoate + S-Adenosyl-L-methionine <=> 3-Methoxy-4-hydroxy-5-polyprenylbenzoate + S-Adenosyl-L-homocysteine (R08771, EC 2.1.1.114). Catalysed by polyprenyldihydroxybenzoate methyltransferase / 3-demethylubiquinol 3-O-methyltransferase: Coq3 (122519683).
Step 4: 3-Methoxy-4-hydroxy-5-polyprenylbenzoate => 2-Polyprenyl-6-methoxyphenol. 3-Methoxy-4-hydroxy-5-polyprenylbenzoate <=> 2-Polyprenyl-6-methoxyphenol + CO2 (R08772, EC 4.1.1.130). Catalysed by 4-hydroxy-3-methoxy-5-polyprenylbenzoate decarboxylase: 122519433.
Step 5: 2-Polyprenyl-6-methoxyphenol => 2-Methoxy-6-all-trans-polyprenyl-1,4-benzoquinol. 2-Polyprenyl-6-methoxyphenol + 2 Reduced [2Fe-2S] ferredoxin + Oxygen + 2 H+ <=> 2-Methoxy-6-all-trans-polyprenyl-1,4-benzoquinol + 2 Oxidized [2Fe-2S] ferredoxin + H2O (R13426, EC 1.14.15.46). Catalysed by 4-hydroxy-3-polyprenylbenzoate 5-hydroxylase / 2-methoxy-6-polyprenylphenol 4-hydroxylase: Coq6.
Step 6: 2-Methoxy-6-all-trans-polyprenyl-1,4-benzoquinol => 5-Methoxy-2-methyl-3-(all-trans-polyprenyl)benzene-1,4-diol. S-Adenosyl-L-methionine + 2-Methoxy-6-all-trans-polyprenyl-1,4-benzoquinol <=> S-Adenosyl-L-homocysteine + 5-Methoxy-2-methyl-3-(all-trans-polyprenyl)benzene-1,4-diol (R09737, EC 2.1.1.201). Catalysed by 2-methoxy-6-polyprenyl-1,4-benzoquinol methylase: Coq5 (122526587).
Step 7: 5-Methoxy-2-methyl-3-(all-trans-polyprenyl)benzene-1,4-diol <=> 2-Polyprenyl-3-methyl-6-methoxy-1,4-benzoquinone. Reaction R13456. No gene is listed for this step.
Step 8: 2-Polyprenyl-3-methyl-6-methoxy-1,4-benzoquinone => 2-Polyprenyl-3-methyl-5-hydroxy-6-methoxy-1,4-benzoquinone. 2-Polyprenyl-3-methyl-6-methoxy-1,4-benzoquinone + NADH + Oxygen <=> 2-Polyprenyl-3-methyl-5-hydroxy-6-methoxy-1,4-benzoquinone + NAD+ + H2O (R13408, EC 1.14.13.253). Catalysed by 3-demethoxyubiquinone 3-hydroxylase (NADH): Coq7 (122524708).
Step 9: 2-Polyprenyl-3-methyl-5-hydroxy-6-methoxy-1,4-benzoquinone <=> Ubiquinone. 2-Polyprenyl-3-methyl-5-hydroxy-6-methoxy-1,4-benzoquinone + S-Adenosyl-L-methionine <=> Ubiquinone + S-Adenosyl-L-homocysteine (R08781, EC 2.1.1.64). Catalysed by polyprenyldihydroxybenzoate methyltransferase / 3-demethylubiquinol 3-O-methyltransferase: Coq3.

## Further reactions
  5-Methoxy-2-methyl-3-(all-trans-polyprenyl)benzene-1,4-diol => 3-Demethylubiquinol. 5-Methoxy-2-methyl-3-(all-trans-polyprenyl)benzene-1,4-diol + Reduced acceptor + Oxygen <=> 3-Demethylubiquinol + Acceptor + H2O (R12067, EC 1.14.99.60). Catalysed by 3-demethoxyubiquinol 3-hydroxylase: Coq7.
  Phylloquinol => Vitamin K1 epoxide. Gla protein + Vitamin K1 epoxide + H2O <=> Gla protein precursor + Phylloquinol + CO2 + Oxygen (R05144, EC 4.1.1.90). Catalysed by vitamin K-dependent gamma-carboxylase: GC (122516511).
  Vitamin K1 epoxide => Phylloquinone. Phylloquinone + Oxidized dithiothreitol + H2O <=> Vitamin K1 epoxide + Dithiothreitol (R03511, EC 1.17.4.4). Catalysed by vitamin-K-epoxide reductase (warfarin-sensitive): Vkor (122513406).
  Links 2-Polyprenyl-3-methyl-6-methoxy-1,4-benzoquinone and 2-Polyprenyl-3-methyl-5-hydroxy-6-methoxy-1,4-benzoquinone. 2-Polyprenyl-3-methyl-6-methoxy-1,4-benzoquinone + Reduced acceptor + Oxygen <=> 2-Polyprenyl-3-methyl-5-hydroxy-6-methoxy-1,4-benzoquinone + Acceptor + H2O (R08775, EC 1.14.13.-). Catalysed by 3-demethoxyubiquinol 3-hydroxylase: Coq7.
  Menaquinol => 2,3-Epoxymenaquinone. 2,3-Epoxymenaquinone + Gla protein + H2O <=> Menaquinol + Gla protein precursor + CO2 + Oxygen (R09991, EC 4.1.1.90). Catalysed by vitamin K-dependent gamma-carboxylase: GC.
  2,3-Epoxymenaquinone => Menaquinone. 2,3-Epoxymenaquinone + Dithiothreitol <=> Menaquinone + Oxidized dithiothreitol + H2O (R09992, EC 1.17.4.4). Catalysed by vitamin-K-epoxide reductase (warfarin-sensitive): Vkor.
  L-Tyrosine => 3-(4-Hydroxyphenyl)pyruvate. L-Tyrosine + 2-Oxoglutarate <=> 3-(4-Hydroxyphenyl)pyruvate + L-Glutamate (R00734, EC 2.6.1.5). Catalysed by tyrosine aminotransferase: Tat (122514899).
  3-(4-Hydroxyphenyl)pyruvate => Homogentisate. 3-(4-Hydroxyphenyl)pyruvate + Oxygen <=> Homogentisate + CO2 (R02521, EC 1.13.11.27). Catalysed by 4-hydroxyphenylpyruvate dioxygenase: Hpd (122521112).
  4-Coumarate => p-Coumaroyl-CoA. ATP + 4-Coumarate + CoA <=> AMP + Diphosphate + p-Coumaroyl-CoA (R01616, EC 6.2.1.12). Catalysed by 4-coumarate--CoA ligase: 122518569, 122522591, 122523953, 122524006, 122524064.
  2-Hexaprenyl-3-methyl-5-hydroxy-6-methoxy-1,4-benzoquinone => Ubiquinone. 2-Hexaprenyl-3-methyl-5-hydroxy-6-methoxy-1,4-benzoquinone + S-Adenosyl-L-methionine <=> Ubiquinone-6 + S-Adenosyl-L-homocysteine (R02175, EC 2.1.1.64). Catalysed by polyprenyldihydroxybenzoate methyltransferase / 3-demethylubiquinol 3-O-methyltransferase: Coq3.
  S-Adenosyl-L-methionine + 3-Demethylubiquinone-9 <=> S-Adenosyl-L-homocysteine + Ubiquinone-9 (R07235, EC 2.1.1.64). Catalysed by polyprenyldihydroxybenzoate methyltransferase / 3-demethylubiquinol 3-O-methyltransferase: Coq3.
  2-Polyprenyl-6-methoxyphenol + Oxygen <=> 2-Polyprenyl-6-methoxy-1,4-benzoquinone + H2O (R08773, EC 1.14.13.-). Catalysed by 4-hydroxy-3-polyprenylbenzoate 5-hydroxylase / 2-methoxy-6-polyprenylphenol 4-hydroxylase: Coq6.
  2-Polyprenyl-6-methoxy-1,4-benzoquinone + S-Adenosyl-L-methionine <=> 2-Polyprenyl-3-methyl-6-methoxy-1,4-benzoquinone + S-Adenosyl-L-homocysteine (R08774). Catalysed by 2-methoxy-6-polyprenyl-1,4-benzoquinol methylase: Coq5.

## Modules complete in this genome
  Ubiquinone biosynthesis, eukaryotes, 4-hydroxybenzoate + polyprenyl-PP => ubiquinone (M00128)
